A KEGG organism pathway
Organism: Alteromonas pelagimontana (Prokaryotes > Bacteria > other Gammaproteobacteria > Alteromonas)
Genes are placed on KEGG's reference pathway by orthology. The organism may not use every step.

[Reaction sequence 1 (genes listed for only part of it)]
1) UDP-N-acetyl-alpha-D-glucosamine => UDP-3-O-(3-hydroxytetradecanoyl)-N-acetylglucosamine. (3R)-3-Hydroxytetradecanoyl-[acyl-carrier protein] + UDP-N-acetyl-alpha-D-glucosamine <=> Acyl-carrier protein + UDP-3-O-(3-hydroxytetradecanoyl)-N-acetylglucosamine (R04567, EC 2.3.1.129). Catalysed by UDP-N-acetylglucosamine acyltransferase: lpxA (CA267_013950).
2) UDP-3-O-(3-hydroxytetradecanoyl)-N-acetylglucosamine => UDP-3-O-(3-hydroxytetradecanoyl)-D-glucosamine. UDP-3-O-(3-hydroxytetradecanoyl)-N-acetylglucosamine + H2O <=> UDP-3-O-(3-hydroxytetradecanoyl)-D-glucosamine + Acetate (R04587, EC 3.5.1.108). Catalysed by UDP-3-O-[3-hydroxymyristoyl] N-acetylglucosamine deacetylase: lpxC (CA267_004090).
3) UDP-3-O-(3-hydroxytetradecanoyl)-D-glucosamine => UDP-2,3-bis(3-hydroxytetradecanoyl)glucosamine. UDP-3-O-(3-hydroxytetradecanoyl)-D-glucosamine + (3R)-3-Hydroxytetradecanoyl-[acyl-carrier protein] <=> UDP-2,3-bis(3-hydroxytetradecanoyl)glucosamine + Acyl-carrier protein (R04550, EC 2.3.1.191). Catalysed by UDP-3-O-[3-hydroxymyristoyl] glucosamine N-acyltransferase: lpxD (CA267_015790).
4) UDP-2,3-bis(3-hydroxytetradecanoyl)glucosamine => Lipid X. UDP-2,3-bis(3-hydroxytetradecanoyl)glucosamine + H2O <=> UMP + Lipid X (R04549, EC 3.6.1.54). Catalysed by UDP-2,3-diacylglucosamine hydrolase: lpxH (CA267_016595).
5) UDP-2,3-bis(3-hydroxytetradecanoyl)glucosamine + Lipid X => Lipid A disaccharide. UDP-2,3-bis(3-hydroxytetradecanoyl)glucosamine + Lipid X <=> UDP + Lipid A disaccharide (R04606, EC 2.4.1.182). Catalysed by lipid-A-disaccharide synthase: lpxB (CA267_013955).
6) Lipid A disaccharide => 2,3,2'3'-Tetrakis(3-hydroxytetradecanoyl)-D-glucosaminyl-1,6-beta-D-glucosamine 1,4'-bisphosphate. ATP + Lipid A disaccharide <=> ADP + 2,3,2'3'-Tetrakis(3-hydroxytetradecanoyl)-D-glucosaminyl-1,6-beta-D-glucosamine 1,4'-bisphosphate (R04657, EC 2.7.1.130). Catalysed by tetraacyldisaccharide 4'-kinase: CA267_017950.
7) 2,3,2'3'-Tetrakis(3-hydroxytetradecanoyl)-D-glucosaminyl-1,6-beta-D-glucosamine 1,4'-bisphosphate => 3-Deoxy-D-manno-octulosonyl-lipid IV(A). 2,3,2'3'-Tetrakis(3-hydroxytetradecanoyl)-D-glucosaminyl-1,6-beta-D-glucosamine 1,4'-bisphosphate + CMP-3-deoxy-D-manno-octulosonate <=> 3-Deoxy-D-manno-octulosonyl-lipid IV(A) + CMP (R04658, EC 2.4.99.12). Catalysed by 3-deoxy-D-manno-octulosonic-acid transferase: CA267_007415.
8) 3-Deoxy-D-manno-octulosonyl-lipid IV(A) => KDO2-lipid IVA. 3-Deoxy-D-manno-octulosonyl-lipid IV(A) + CMP-3-deoxy-D-manno-octulosonate <=> KDO2-lipid IVA + CMP (R05074, EC 2.4.99.13). Catalysed by 3-deoxy-D-manno-octulosonic-acid transferase: CA267_007415.
9) KDO2-lipid IVA => Lauroyl-KDO2-lipid IV(A). Dodecanoyl-[acyl-carrier protein] + KDO2-lipid IVA <=> Lauroyl-KDO2-lipid IV(A) + Acyl-carrier protein (R05146, EC 2.3.1.241). Catalysed by Kdo2-lipid IVA lauroyltransferase/acyltransferase: lpxL (CA267_014910).
10) Lauroyl-KDO2-lipid IV(A) => KDO2-lipid A. Reaction R05075. No gene is listed for this step.

[Further reactions]
* 1-Dephospho-KDO2-lipid A => 1-PEtN-KDO2-lipid A. Phosphatidylethanolamine + 1-Dephospho-KDO2-lipid A <=> Diacylglycerol + 1-PEtN-KDO2-lipid A (R12202, EC 2.7.8.43). Catalysed by lipid A ethanolaminephosphotransferase: CA267_012170.
* Lipid IVB => Deacyl-lipid IVB. Lipid IVB + H2O <=> Deacyl-lipid IVB + (R)-3-Hydroxymyristic acid (R12198, EC 3.1.1.-). Catalysed by lipid A 3-O-deacylase: CA267_010440.
* 2,3,2'3'-Tetrakis(3-hydroxytetradecanoyl)-D-glucosaminyl-1,6-beta-D-glucosamine 1,4'-bisphosphate => Deacyl-lipid IVA. 2,3,2'3'-Tetrakis(3-hydroxytetradecanoyl)-D-glucosaminyl-1,6-beta-D-glucosamine 1,4'-bisphosphate + H2O <=> Deacyl-lipid IVA + (R)-3-Hydroxymyristic acid (R12199, EC 3.1.1.-). Catalysed by lipid A 3-O-deacylase: CA267_010440.
* 3-Deoxy-D-manno-octulosonyl-lipid IV(A) => 4-O-Phospho-alpha-Kdo-(2->6)-lipid IVA. 3-Deoxy-D-manno-octulosonyl-lipid IV(A) + ATP <=> 4-O-Phospho-alpha-Kdo-(2->6)-lipid IVA + ADP (R09767, EC 2.7.1.166). Catalysed by 3-deoxy-D-manno-octulosonic acid kinase: CA267_009700.
* KDO2-lipid A => KDO2-lipid A 1-(2-aminoethyl diphosphate). Phosphatidylethanolamine + KDO2-lipid A <=> Diacylglycerol + KDO2-lipid A 1-(2-aminoethyl diphosphate) (R11555, EC 2.7.8.43). Catalysed by lipid A ethanolaminephosphotransferase: CA267_012170.
* KDO2-lipid A 1-(2-aminoethyl diphosphate) => KDO2-lipid A 1,4'-bis(2-aminoethyl diphosphate). Phosphatidylethanolamine + KDO2-lipid A 1-(2-aminoethyl diphosphate) <=> Diacylglycerol + KDO2-lipid A 1,4'-bis(2-aminoethyl diphosphate) (R11557, EC 2.7.8.43). Catalysed by lipid A ethanolaminephosphotransferase: CA267_012170.
* Octadecanoyl-[acyl-carrier protein] + H. pylori KDO2-lipid IVA <=> Stearoyl-KDO2-lipid IVA + Acyl-carrier protein (R12193, EC 2.3.1.-). Catalysed by Kdo2-lipid IVA lauroyltransferase/acyltransferase: lpxL.
* 3-Deoxy-D-manno-octulosonyl-lipid IV(A) + CMP-3-deoxy-D-manno-octulosonate <=> Di[3-deoxy-D-manno-octulosonyl]-lipid IV(A) + CMP (R06285, EC 2.4.99.13). Catalysed by 3-deoxy-D-manno-octulosonic-acid transferase: CA267_007415.

[Other genes on the map]
* CA267_009705: glycosyltransferase family 9 protein [K02843; EC 2.4.99.24]

[Compounds on the reference map, across all species]
UDP-N-acetyl-alpha-D-glucosamine; D-Ribulose 5-phosphate; Acyl-carrier protein; D-Arabinose 5-phosphate; 3-Deoxy-D-manno-octulosonate; Octadecanoyl-[acyl-carrier protein]; CMP-3-deoxy-D-manno-octulosonate; 3-Deoxy-D-manno-octulosonate 8-phosphate; UDP-2,3-bis(3-hydroxytetradecanoyl)glucosamine; UDP-3-O-(3-hydroxytetradecanoyl)-N-acetylglucosamine; Lipid X; 2,3,2'3'-Tetrakis(3-hydroxytetradecanoyl)-D-glucosaminyl-1,6-beta-D-glucosamine 1,4'-bisphosphate; Lipid A disaccharide; Dodecanoyl-[acyl-carrier protein]; Sedoheptulose 7-phosphate; Tetradecanoyl-[acp]; UDP-3-O-(3-hydroxytetradecanoyl)-D-glucosamine; 3-Deoxy-D-manno-octulosonyl-lipid IV(A); KDO2-lipid IVA; KDO2-lipid A; Lauroyl-KDO2-lipid IV(A); ADP-D-glycero-beta-D-manno-heptose; ADP-L-glycero-beta-D-manno-heptose; D-glycero-beta-D-manno-Heptose 7-phosphate; D-glycero-beta-D-manno-Heptose 1-phosphate; D-glycero-beta-D-manno-Heptose 1,7-bisphosphate; 4-O-Phospho-alpha-Kdo-(2->6)-lipid IVA; D-glycero-alpha-D-manno-Heptose 7-phosphate; D-glycero-alpha-D-manno-Heptose 1,7-bisphosphate; D-glycero-alpha-D-manno-Heptose 1-phosphate; GDP-D-glycero-alpha-D-manno-heptose; Lipid IIA; alpha-Kdo-(2->4)-alpha-Kdo-(2->6)-[4-P-L-Ara4N]-lipid A; (9Z)-Hexadec-9-enoyl-KDO2-lipid IV(A); KDO2-lipid A 1-diphosphate; PEtN-KDO2-lipid A; KDO2-lipid A 1-(2-aminoethyl diphosphate); KDO2-lipid A 1,4'-bis(2-aminoethyl diphosphate); Lipid IVB; Deacyl-lipid IVB; Deacyl-lipid IVA; H. pylori KDO2-lipid A; Palmitoleoyl-myristoyl-KDO2-lipid A; 3'-O-Deacylated KDO2-lipid A; C16-KDO2-lipid A; 1-Dephospho-KDO2-lipid A; 1-PEtN-KDO2-lipid A; 1-PEtN-KDO-lipid A; 4'-Dephosphorylated 1-PEtN-KDO-lipid A; H. pylori KDO-lipid A; Stearoyl-KDO2-lipid IVA; Lipid IIB; (S)-2-Hydroxymyristate-modified lipid A; H. pylori KDO2-lipid IVA

This pathway is Lipopolysaccharide biosynthesis - Alteromonas pelagimontana.
KEGG pathway apel00540
Class: Metabolism > Glycan biosynthesis and metabolism

Lipopolysaccharide (LPS) is the major component of the outer membrane of Gram-negative bacteria consisting of three domains: a hydrophobic anchor called lipid A, a non-repeating core oligosaccharide (OS) and a repetitive glycan polymer called O-antigen or O-polysaccharide (O-PS). The enzymes for the biosynthesis of lipid A are well conserved among Gram-negative bacterial species. The core OS connecting lipid A with O-antigen is divided into inner and outer parts. Five core types, K-12 and R1-R4, are identified in Escherichia coli, with the common inner part composed of Kdo (ketodeoxyoctulosonic acid) and Hep (heptose) residues and the outer part made of various sugar residues. O-antigen is the most variable part used for serotyping of pathogenic Escherichia coli, where about 170 types are known. All three domains are involved in toxicity, pathogenicity, antimicrobial resistance and other activities.

[Related pathways]
* Pentose phosphate pathway; Amino sugar and nucleotide sugar metabolism
